A KEGG organism pathway
Organism: Halophilic archaeon (Prokaryotes > Archaea > Methanobacteriota > unclassified Halobacteriales)
The steps and any description are KEGG's general ones. This genome's genes are matched to them by orthology.

[Reaction sequence 1 (genes listed for only part of it)]
1) L-Aspartate => 4-Phospho-L-aspartate. ATP + L-Aspartate <=> ADP + 4-Phospho-L-aspartate (R00480, EC 2.7.2.4). Catalysed by aspartate kinase: Halar_3292.
2) 4-Phospho-L-aspartate => L-Aspartate 4-semialdehyde. L-Aspartate 4-semialdehyde + Orthophosphate + NADP+ <=> 4-Phospho-L-aspartate + NADPH + H+ (R02291, EC 1.2.1.11). Catalysed by aspartate-semialdehyde dehydrogenase: Halar_1807.
3) L-Aspartate 4-semialdehyde => (2S,4S)-4-Hydroxy-2,3,4,5-tetrahydrodipicolinate. L-Aspartate 4-semialdehyde + Pyruvate <=> (2S,4S)-4-Hydroxy-2,3,4,5-tetrahydrodipicolinate + H2O (R10147, EC 4.3.3.7). Catalysed by 4-hydroxy-tetrahydrodipicolinate synthase: Halar_0814.
4) (2S,4S)-4-Hydroxy-2,3,4,5-tetrahydrodipicolinate => 2,3,4,5-Tetrahydrodipicolinate. 2,3,4,5-Tetrahydrodipicolinate + NAD+ + H2O <=> (2S,4S)-4-Hydroxy-2,3,4,5-tetrahydrodipicolinate + NADH + H+ (R04198, EC 1.17.1.8). Catalysed by 4-hydroxy-tetrahydrodipicolinate reductase: Halar_0813. Alternatively: 2,3,4,5-Tetrahydrodipicolinate + NADP+ + H2O <=> (2S,4S)-4-Hydroxy-2,3,4,5-tetrahydrodipicolinate + NADPH + H+ (R04199, EC 1.17.1.8). Catalysed by 4-hydroxy-tetrahydrodipicolinate reductase: Halar_0813.
5) 2,3,4,5-Tetrahydrodipicolinate => N-Succinyl-2-L-amino-6-oxoheptanedioate. Succinyl-CoA + 2,3,4,5-Tetrahydrodipicolinate + H2O <=> CoA + N-Succinyl-2-L-amino-6-oxoheptanedioate (R04365, EC 2.3.1.117). Catalysed by 2,3,4,5-tetrahydropyridine-2,6-dicarboxylate N-succinyltransferase: Halar_0812.
6) N-Succinyl-2-L-amino-6-oxoheptanedioate <=> N-Succinyl-LL-2,6-diaminoheptanedioate. Reaction R04475. No gene is listed for this step.
7) N-Succinyl-LL-2,6-diaminoheptanedioate => LL-2,6-Diaminoheptanedioate. N-Succinyl-LL-2,6-diaminoheptanedioate + H2O <=> Succinate + LL-2,6-Diaminoheptanedioate (R02734, EC 3.5.1.18). Catalysed by succinyl-diaminopimelate desuccinylase: Halar_0809, Halar_2154, Halar_2311.
8) LL-2,6-Diaminoheptanedioate <=> meso-2,6-Diaminoheptanedioate (R02735, EC 5.1.1.7). Catalysed by diaminopimelate epimerase: Halar_0810.
9) meso-2,6-Diaminoheptanedioate => L-Lysine. meso-2,6-Diaminoheptanedioate <=> L-Lysine + CO2 (R00451, EC 4.1.1.20). Catalysed by diaminopimelate decarboxylase: Halar_0811.

[Reaction sequence 2 (genes listed for only part of it)]
1) L-2-Aminoadipate => LysW-gamma-L-alpha-aminoadipate. Reaction R09775. No gene is listed for this step.
2) LysW-gamma-L-alpha-aminoadipate => LysW-gamma-L-alpha-aminoadipyl 6-phosphate. LysW-gamma-L-alpha-aminoadipate + ATP <=> LysW-gamma-L-alpha-aminoadipyl 6-phosphate + ADP (R09776, EC 2.7.2.17). Catalysed by [amino group carrier protein]-L-2-aminoadipate/L-glutamate 6-kinase: Halar_1204.
3) LysW-gamma-L-alpha-aminoadipyl 6-phosphate => LysW-gamma-L-alpha-aminoadipate 6-semialdehyde. LysW-gamma-L-alpha-aminoadipyl 6-phosphate + NADPH + H+ <=> LysW-gamma-L-alpha-aminoadipate 6-semialdehyde + NADP+ + Orthophosphate (R09777, EC 1.2.1.103). Catalysed by [amino group carrier protein]-6-phospho-L-2-aminoadipate/5-phospho-L-glutamate reductase: Halar_1203.
4) LysW-gamma-L-alpha-aminoadipate 6-semialdehyde => LysW-gamma-L-lysine. LysW-gamma-L-alpha-aminoadipate 6-semialdehyde + L-Glutamate <=> LysW-gamma-L-lysine + 2-Oxoglutarate (R09778, EC 2.6.1.118). Catalysed by [amino-group carrier protein]-gamma-(L-lysyl/L-ornithyl)-L-glutamate aminotransferase: Halar_1205.
5) LysW-gamma-L-lysine => L-Lysine. LysW-gamma-L-lysine + H2O <=> L-Lysine + alpha-Aminoadipate carrier protein LysW (R09779, EC 3.5.1.130). Catalysed by [amino group carrier protein]-lysine/ornithine hydrolase: Halar_1206.

[Further reactions]
2-Oxoadipate <=> L-2-Aminoadipate. L-2-Aminoadipate + 2-Oxoglutarate <=> 2-Oxoadipate + L-Glutamate (R01939, EC 2.6.1.39). Catalysed by 2-aminoadipate transaminase: Halar_1197.
L-Homoserine <=> L-Aspartate 4-semialdehyde. L-Homoserine + NAD+ <=> L-Aspartate 4-semialdehyde + NADH + H+ (R01773, EC 1.1.1.3). Catalysed by homoserine dehydrogenase: Halar_0926.
L-Homoserine <=> L-Aspartate 4-semialdehyde. L-Homoserine + NADP+ <=> L-Aspartate 4-semialdehyde + NADPH + H+ (R01775, EC 1.1.1.3). Catalysed by homoserine dehydrogenase: Halar_0926.

[Other genes on the map]
Halar_1201: lysine biosynthesis protein LysW [K05826]

This pathway is Lysine biosynthesis - Halophilic archaeon.
KEGG pathway hah00300
Class: Metabolism > Amino acid metabolism
